SNARE interactions in vesicular transport - Tupaia chinensis (Chinese tree shrew)
KEGG pathway tup04130
Organism: Tupaia chinensis (Chinese tree shrew) (Eukaryotes > Animals > Mammals > Scandentia)
Derived from the reference map by orthology, which does not show that the pathway is active here.
Class: Genetic Information Processing > Folding, sorting and degradation

[Interactions and regulation (reference wiring, genes placed by orthology)]
- VAMP1/VAMP2/VAMP3 activates the complex of SNAP23 + STX1A group (STX1A, STX3, STX1B, STX2, STX4).
- VAMP4 activates the complex of SNAP23 + STX1A group.
- VAMP4 activates the complex of STX16 + STX6 + VTI1A/VTI1B.
- YKT6 activates the complex of VTI1A/VTI1B + STX8 + STX7.
- BET1L/BET1/102494775 [BET1] activates the complex of SEC22B + GOSR2 + STX5.
- SEC22B activates the complex of BNIP1 + USE1 + STX18.

[Genes]
- STX1A (106733125): syntaxin 1A [K04560]
- STX3 (102469105): syntaxin 3 [K08486]
- STX1B (102492260): syntaxin 1B [K08486]
- STX2 (102500957): syntaxin 2 [K08486]
- STX19 (102485496): syntaxin 19 [K08487]
- STX11 (102503334): syntaxin 11 [K08487]
- STX7 (102483442): syntaxin 7 [K08488]
- STX16 (102490814): syntaxin 16 [K08489]
- STX5 (102487725): syntaxin 5 [K08490]
- STX17 (102486437): syntaxin 17 [K08491]
- STX18 (102472817): syntaxin 18 [K08492]
- VTI1A (102478187): vesicle transport through interaction with t-SNAREs 1A [K08493]
- VTI1B (102501178): vesicle transport through interaction with t-SNAREs 1B [K08493]
- GOSR1 (102480436): golgi SNAP receptor complex member 1 [K08495]
- GOSR2 (102478944): golgi SNAP receptor complex member 2 [K08496]
- BNIP1 (102494555): BCL2 interacting protein 1 [K08497]
- STX6 (102487886): syntaxin 6 [K08498]
- STX8 (102471036): syntaxin 8 [K08501]
- BET1L (102467865): Bet1 golgi vesicular membrane trafficking protein like [K08504]
- BET1 (102492756): Bet1 golgi vesicular membrane trafficking protein [K08504]
- 102494775: BET1 homolog [K08504]
- USE1 (102489332): unconventional SNARE in the ER 1 [K08507]
- SNAP23 (102502443): synaptosome associated protein 23 [K08508]
- SNAP29 (102483282): synaptosome associated protein 29 [K08509]
- VAMP1 (102480035): vesicle associated membrane protein 1 [K08510]
- VAMP8 (102480117): vesicle associated membrane protein 8 [K08512]
- VAMP4 (102475574): vesicle associated membrane protein 4 [K08513]
- VAMP5 (102480543): vesicle associated membrane protein 5 [K08514]
- 102486152: vesicle-associated membrane protein 7 [K08515]
- 102489491: vesicle-associated membrane protein 714 [K08515]
- YKT6 (102492554): YKT6 v-SNARE homolog (S. cerevisiae) [K08516]
- SEC22B (102496972): SEC22 homolog B, vesicle trafficking protein [K08517]
- STX4 (102491836): syntaxin 4 [K13502]
- VAMP2 (102481138): vesicle associated membrane protein 2 [K13504]
- VAMP3 (102473770): vesicle associated membrane protein 3 [K13505]
